Pathway: Propanoate metabolism - Alloalcanivorax dieselolei
KEGG pathway adi00640
Organism: Alloalcanivorax dieselolei (Prokaryotes > Bacteria > other Gammaproteobacteria > Alloalcanivorax)
Genes are placed on KEGG's reference pathway by orthology. The organism may not use every step.
Class: Metabolism > Carbohydrate metabolism

Methylcitrate cycle (module M00982, complete in this genome):
Step 1: Oxaloacetate + Propanoyl-CoA <=> 2-Methylcitrate. 2-Methylcitrate + CoA <=> Propanoyl-CoA + Oxaloacetate + H2O (R00931, EC 2.3.3.5). Catalysed by 2-methylcitrate synthase: prpC (B5T_02361).
Step 2: 2-Methylcitrate => 2-Methyl-trans-aconitate. 2-Methylcitrate <=> 2-Methyl-trans-aconitate + H2O (R11263, EC 4.2.1.117). Catalysed by 2-methylcitrate dehydratase (2-methyl-trans-aconitate forming): acnA (B5T_02360).
Step 3: 2-Methyl-trans-aconitate <=> (Z)-But-2-ene-1,2,3-tricarboxylate (R11264, EC 5.3.3.-). Catalysed by 2-methylaconitate isomerase: B5T_02358.
* Alternative to steps 2-3: 2-Methylcitrate => (Z)-But-2-ene-1,2,3-tricarboxylate. 2-Methylcitrate <=> (Z)-But-2-ene-1,2,3-tricarboxylate + H2O (R04424, EC 4.2.1.79). Catalysed by 2-methylcitrate dehydratase: prpD (B5T_02357), B5T_03082.
Step 4: (Z)-But-2-ene-1,2,3-tricarboxylate <=> (2S,3R)-3-Hydroxybutane-1,2,3-tricarboxylate. (2S,3R)-3-Hydroxybutane-1,2,3-tricarboxylate <=> (Z)-But-2-ene-1,2,3-tricarboxylate + H2O (R04425, EC 4.2.1.99). Catalysed by aconitate hydratase 2 / 2-methylisocitrate dehydratase: acnB (B5T_02397); aconitate hydratase A / 2-methylisocitrate dehydratase: acnA2 (B5T_03302).
Step 5: (2S,3R)-3-Hydroxybutane-1,2,3-tricarboxylate <=> Succinate. (2S,3R)-3-Hydroxybutane-1,2,3-tricarboxylate <=> Pyruvate + Succinate (R00409, EC 4.1.3.30). Catalysed by isocitrate/methylisocitrate lyase: aceA (B5T_03382); methylisocitrate lyase: prpB (B5T_02362).
Step 6: Succinate => Fumarate. Quinone + Succinate <=> Hydroquinone + Fumarate (R02164, EC 1.3.5.1). Catalysed by succinate dehydrogenase flavoprotein subunit: sdhA (B5T_02685); succinate dehydrogenase iron-sulfur subunit: sdhB (B5T_02684); succinate dehydrogenase cytochrome b subunit: sdhC (B5T_02687); succinate dehydrogenase membrane anchor subunit: sdhD (B5T_02686).
Step 7: Fumarate => (S)-Malate. (S)-Malate <=> Fumarate + H2O (R01082, EC 4.2.1.2). Catalysed by fumarate hydratase, class I: fumA (B5T_02579); fumarate hydratase, class II: fumC (B5T_04443).
Step 8: (S)-Malate => Oxaloacetate. (S)-Malate + NAD+ <=> Oxaloacetate + NADH + H+ (R00342, EC 1.1.1.37). Catalysed by malate dehydrogenase: mdh (B5T_02434).

Dimethylsulfoniopropionate (DMSP) degradation, cleavage pathway, DMSP => acetyl-CoA (module M00991, partly present):
Step 1: S,S-Dimethyl-beta-propiothetin => Dimethyl sulfide + 3-Hydroxypropanoate. Reaction R13452. No gene is listed for this step.
Step 2: 3-Hydroxypropanoate <=> 3-Oxopropanoate (R13457). Catalysed by 3-hydroxypropionate dehydrogenase: B5T_03006.
Step 3: 3-Oxopropanoate => Acetyl-CoA. 3-Oxopropanoate + CoA + NAD+ <=> Acetyl-CoA + CO2 + NADH + H+ (R00705, EC 1.2.1.18, 1.2.1.27). Catalysed by malonate-semialdehyde dehydrogenase (acetylating) / methylmalonate-semialdehyde dehydrogenase: mmsA (B5T_04300). Alternatively: 3-Oxopropanoate + CoA + NADP+ <=> Acetyl-CoA + CO2 + NADPH + H+ (R00706, EC 1.2.1.18). Catalysed by malonate-semialdehyde dehydrogenase (acetylating) / methylmalonate-semialdehyde dehydrogenase: mmsA.

Further reactions:
* Propenoyl-CoA <=> 3-Hydroxypropionyl-CoA. 3-Hydroxypropionyl-CoA <=> Propenoyl-CoA + H2O (R03045, EC 4.2.1.17). Catalysed by 3-hydroxyacyl-CoA dehydrogenase / enoyl-CoA hydratase / 3-hydroxybutyryl-CoA epimerase: fadB3 (B5T_02905); 3-hydroxyacyl-CoA dehydrogenase / enoyl-CoA hydratase / 3-hydroxybutyryl-CoA epimerase / enoyl-CoA isomerase: fadB (B5T_01517).
* Propanoyl-CoA <=> Propionyladenylate. Propionyladenylate + CoA <=> AMP + Propanoyl-CoA (R00926, EC 6.2.1.1, 6.2.1.17). Catalysed by acetyl-CoA synthetase: B5T_00529, acsA (B5T_03848); propionyl-CoA synthetase: B5T_03255.
* Propionyladenylate <=> Propanoate. ATP + Propanoate <=> Diphosphate + Propionyladenylate (R01354, EC 6.2.1.1, 6.2.1.17). Catalysed by acetyl-CoA synthetase: B5T_00529, acsA; propionyl-CoA synthetase: B5T_03255.
* Propanoate <=> Propanoyl-CoA. ATP + Propanoate + CoA <=> ADP + Orthophosphate + Propanoyl-CoA (R00920, EC 6.2.1.13). Catalysed by acetate---CoA ligase (ADP-forming): pauA (B5T_01673), B5T_02891.
* Thiamin diphosphate + 2-Oxobutanoate => 2-(alpha-Hydroxypropyl)thiamine diphosphate. 2-Oxobutanoate + Thiamin diphosphate <=> 2-(alpha-Hydroxypropyl)thiamine diphosphate + CO2 (R10996, EC 1.2.4.4). Catalysed by 2-oxoisovalerate dehydrogenase E1 component subunit alpha: pdhA (B5T_01834); 2-oxoisovalerate dehydrogenase E1 component subunit beta: B5T_01833.
* 2-(alpha-Hydroxypropyl)thiamine diphosphate + Enzyme N6-(lipoyl)lysine <=> Enzyme N6-(S-propyldihydrolipoyl)lysine + Thiamin diphosphate (R10997, EC 1.2.4.4). Catalysed by 2-oxoisovalerate dehydrogenase E1 component subunit alpha: pdhA; 2-oxoisovalerate dehydrogenase E1 component subunit beta: B5T_01833.
* Enzyme N6-(S-propyldihydrolipoyl)lysine => Enzyme N6-(dihydrolipoyl)lysine + Propanoyl-CoA. Propanoyl-CoA + Enzyme N6-(dihydrolipoyl)lysine <=> CoA + Enzyme N6-(S-propyldihydrolipoyl)lysine (R10998, EC 2.3.1.168). Catalysed by 2-oxoisovalerate dehydrogenase E2 component (dihydrolipoyl transacylase): B5T_01832.
* Enzyme N6-(dihydrolipoyl)lysine => Enzyme N6-(lipoyl)lysine. Enzyme N6-(dihydrolipoyl)lysine + NAD+ <=> Enzyme N6-(lipoyl)lysine + NADH + H+ (R07618, EC 1.8.1.4). Catalysed by dihydrolipoyl dehydrogenase: lpdG (B5T_02681).
* Propenoyl-CoA => Propanoyl-CoA. Propanoyl-CoA + NADP+ <=> Propenoyl-CoA + NADPH + H+ (R00919, EC 1.3.1.-). Catalysed by acrylyl-CoA reductase (NADPH): adhA (B5T_02240).
* beta-Alanine <=> 3-Oxopropanoate. beta-Alanine + 2-Oxoglutarate <=> 3-Oxopropanoate + L-Glutamate (R00908, EC 2.6.1.19). Catalysed by 4-aminobutyrate aminotransferase: B5T_03670.
* Acetyl-CoA => Malonyl-CoA. ATP + Acetyl-CoA + HCO3- <=> ADP + Orthophosphate + Malonyl-CoA (R00742, EC 6.4.1.2). Catalysed by acetyl-CoA carboxylase, biotin carboxylase subunit: accC (B5T_01016); acetyl-CoA carboxylase carboxyl transferase subunit alpha: accA (B5T_01937); acetyl-CoA carboxylase carboxyl transferase subunit beta: accD (B5T_02631); acetyl-CoA carboxylase biotin carboxyl carrier protein: accB (B5T_01017).
* Malonyl-CoA => Acetyl-CoA. Malonyl-CoA <=> Acetyl-CoA + CO2 (R00233, EC 4.1.1.9). Catalysed by malonyl-CoA decarboxylase: B5T_04118.
* (S)-Methylmalonate semialdehyde => Propanoyl-CoA. (S)-Methylmalonate semialdehyde + CoA + NAD+ <=> Propanoyl-CoA + CO2 + NADH + H+ (R00935, EC 1.2.1.27). Catalysed by malonate-semialdehyde dehydrogenase (acetylating) / methylmalonate-semialdehyde dehydrogenase: mmsA.
* Succinate <=> Succinyl-CoA. ATP + Succinate + CoA <=> ADP + Orthophosphate + Succinyl-CoA (R00405, EC 6.2.1.5). Catalysed by succinyl-CoA synthetase alpha subunit: sucD (B5T_02679); succinyl-CoA synthetase beta subunit: sucC (B5T_02680).

Modules complete in this genome:
* Methylcitrate cycle (M00982)
